Target: Onecut1
Organism: Rattus norvegicus (translated from human by orthology)
Evidence: text mining, prediction, high-throughput screens or automatic expansion of pathway diagrams; not curated as such by hand
Identifier: A0A8I6APA2

Text-mined or predicted regulation:
A6HJ62 induces transcription of Onecut1 [ExTRI; PMID 10674400, 10803577]
A6K7B1 induces transcription of Onecut1 [ExTRI; PMID 12509444]
Hnf4a induces transcription of Onecut1 [ExTRI, PAZAR, DoRothEA confidence D; PMID 10674400]
Tbx3 (T-box transcription factor TBX3) represses transcription of Onecut1 [GEREDB; PMID 19140222]
Transcription factors without a cited paper, each regulates transcription of Onecut1: A0A8I5ZMQ8, A6IHU9, Ets1, Foxa1, Foxp1, Gata3, Mitf, Prdm14, Runx1, Tfap2c [PAZAR, DoRothEA confidence D]; Suz12 [ENCODE-proximal]